pyrimidine deoxyribonucleosides salvage

Organism: Musa balbisiana
Source: MbalbisianaCyc enzyme list, placed on PMN pathways by enzyme name (computationally predicted pathway/genome database)

Reactions in order:
1. H+ + H2O + 2'-deoxycytidine => 2'-deoxyuridine + ammonium (EC 3.5.4.5; CYTIDEAM-RXN)
   enzyme: deoxycytidine deaminase, encoded by ITC1587_BCHRUN_RANDOM_G34985, ITC1587_BCHR3_G08358, ITC1587_BCHR7_G21156
2. 2'-deoxyuridine + ATP => H+ + dUMP + ADP (EC 2.7.1.145, 2.7.1.21; DURIDKI-RXN)
   no enzyme is linked to this step in the database
3. a 5,10-methylenetetrahydrofolate + dUMP => dTMP + a 7,8-dihydrofolate (EC 2.1.1.45; THYMIDYLATESYN-RXN)
   enzyme: thymidylate synthase, encoded by ITC1587_BCHR2_G04357
4. thymidine + ATP => H+ + dTMP + ADP (EC 2.7.1.145, 2.7.1.21; THYKI-RXN)
   enzyme: thymidine kinase, encoded by ITC1587_BCHR3_G08147, ITC1587_BCHR7_G21313, ITC1587_BCHR8_G24782
5. 2'-deoxycytidine + a nucleoside triphosphate => dCMP + a nucleoside diphosphate + H+ (EC 2.7.1.74; DEOXYCYTIDINE-KINASE-RXN)
   enzyme: 2'-deoxycytidine kinase, encoded by ITC1587_BCHR10_G29870, ITC1587_BCHR3_G07498
   follows step 1

Genes (9): ITC1587_BCHRUN_RANDOM_G34985, ITC1587_BCHR3_G08358, ITC1587_BCHR7_G21156, ITC1587_BCHR2_G04357, ITC1587_BCHR3_G08147, ITC1587_BCHR7_G21313, ITC1587_BCHR8_G24782, ITC1587_BCHR10_G29870, ITC1587_BCHR3_G07498

Identifier: PWY-7199
Pathway class: Pyrimidine Nucleotide Salvage
Part of: superpathway of pyrimidine deoxyribonucleoside salvage
Linked pathways: dTMP -> pyrimidine deoxyribonucleotide phosphorylation; dCMP -> pyrimidine deoxyribonucleotide phosphorylation
Evidence in the reference record: computational

Summary (from the reference record of this pathway):
General Background Deoxyribonucleotides are synthesised de novo at the diphosphate level through reduction of the 2’-hydroxyl group of the corresponding ribonucleotides (see pyrimidine deoxyribonucleotides de novo biosynthesis I). This reduction is mediated by the key enzyme ribonucleoside-diphosphate reductase. The de novo synthesis of ribonucleotides is very expensive, and organisms have adapted to salvage potential precursors from their environment. Since nucleotides can not be imported into the cell due to the negative charge of the phosphate groups, salvage is limited to free bases and nucleosides. Salvage is very important for many types of organisms and cells. It has been shown that in quiescent or terminally differentiated mammalian cells, resting in the G0 phase, ribonucleotide reductase is not produced due to a block during transcription and the cells rely on salvage for deoxyribonucleotides for DNA repair [PMID 3044582, 1696835]. Similarly, the salvage pathway is the sole provider of deoxyribonucleotides to be used in DNA repair or mitochondrial DNA replication in G1 cells. Studies with the plant Arabidopsis thaliana showed that uracil salvage is necessary for early development [PMID 19563437] and that uridine salvage plays a crucial role in photoassimilate allocation and partioning [PMID 21828290]. The deoxyribonucleosides enter through the cell membrane by facilitated diffusion via a low affinity, high capacity, non-concentrative nucleoside carrier protein with a wide specificity, possessed by almost all animal cells [PMID 3048401]. The next step in the salvage pathway is the phosphorylation of the nucleosides to monophosphates. Once phosphorylation occurs, the nucleotides are trapped intracellularly due to their negative charge. About This Pathway Deoxyribonucleoside kinases salvage deoxyribonucleosides by phosphorylating them at the 5' position. The key enzymes in the salvage of pyrimidine deoxyribonucleosides are thymidine kinase (EC 2.7.1.21) (which also phosphorylates deoxyuridine) and deoxycytidine kinase (EC 2.7.1.74). This salvage pathway is well characterized in bacteria [PMID 402352], mammals [PMID 7494863], and plants [PMID 22897443]. Mammalian cells contain both of these kinases. In humans deoxycytidine kinase is encoded by the DCK gene, while two isozymes, encoded by TK1 and TK2, catalyze thymidine kinase activity [PMID 6281270, 8380161]. Arabidopsis thaliana posseses two thymidine kinase genes (TK1a and TK1b), and a broad substrate range deoxynucleoside kinase encoded by a single DNK gene that can phosphorylate both 2'-deoxyuridine and 2'-deoxycytidine [PMID 22897443]. Most eubacteria also employ this salvage pathway. However, some organisms, including Escherichia coli and Salmonella enterica enterica serovar Typhi, lack the enzyme that phosphorylates deoxycytidine. The yeast Saccharomyces cerevisiae does not have any deoxyribonucleoside kinases, and thus does not possess this pathway. In addition to these two kinases, the pathway also shows how 2'-deoxycytidine can be salvaged for the synthesis of deoxythymidine nucleotides. This is enabled by deamination to 2'-deoxyuridine, followed by phosphorylation by thymidine kinase to form dUMP. The latter can be converted directly to dTMP by the action of thymidylate synthase (EC 2.1.1.45).
